# External stimuli response > virus

Organism: Actinidia chinensis
Source: MapMan bin assignment (PLAZA 5.0)

External stimuli response > virus > virus movement (10):
Actinidia06489, Actinidia11372, Actinidia12199, Actinidia12386, Actinidia17206, Actinidia18712, Actinidia34034, Actinidia37547, Actinidia38442, Actinidia39929

External stimuli response > virus > tobamovirus multiplication (13):
Actinidia00368, Actinidia17209, Actinidia11981, Actinidia11775, Actinidia03391, Actinidia10883, Actinidia36430, Actinidia25947, Actinidia26926, Actinidia09233, Actinidia14827, Actinidia11980, Actinidia09229

External stimuli response > virus > virus infection (5):
Actinidia15319 Actinidia22553 Actinidia29828 Actinidia34789 Actinidia38891

Identifier: 26.11
Parent bin: External stimuli response
Child terms with annotated genes: External stimuli response > virus > virus movement (10); External stimuli response > virus > tobamovirus multiplication (13); External stimuli response > virus > virus infection (5)
